AGORA2 Fusobacterium periodonticum ATCC 33693: genome-scale metabolic model of Fusobacterium periodonticum ATCC 33693 (version 2.01)
AGORA2 reconstructs the metabolism of human-associated microbes: drafts from KBase/ModelSEED refined with the DEMETER pipeline (Heinken et al. 2023, PMID 36658342).

The model has 1460 reactions, 1493 metabolites and 755 genes. Metabolites by compartment: cytosol 1217, extracellular space 138, periplasm 138.

Subsystems (reactions, genes):
- Transport, periplasmatic: 280, 0
- Exchange/demand reaction: 153, 107
- Glycerophospholipid metabolism: 132, 23
- Fatty acid synthesis: 106, 10
- Nucleotide interconversion: 46, 23
- Lipopolysaccharide biosynthesis: 31, 18
- Folate metabolism: 29, 21
- Vitamin B12 metabolism: 29, 26
- Glycolysis/gluconeogenesis: 28, 28
- Xenobiotics metabolism: 27, 13
- Valine, leucine, and isoleucine metabolism: 26, 19
- Methionine and cysteine metabolism: 25, 24
- Cell wall biosynthesis: 22, 20
- Pyruvate metabolism: 20, 17
- Peptide metabolism: 18, 5
- Butanoate metabolism: 16, 4
- NAD metabolism: 16, 13
- Lysine metabolism: 15, 9
- Citric acid cycle: 15, 8
- Terpenoid backbone biosynthesis: 15, 11
- Arginine and proline metabolism: 14, 17
- Biotin metabolism: 14, 4
- Flavonoid, isoflavonoid, and polyphenol metabolism: 14, 8
- Phenylalanine metabolism: 14, 15
- Aminosugar metabolism: 13, 11
- Glycine, serine, alanine, and threonine metabolism: 13, 15
- Fatty acid oxidation: 12, 7
- Ubiquinone and other terpenoid-quinone biosynthesis: 12, 0
- CoA synthesis: 11, 10
- Purine synthesis: 11, 10
- Thiamine metabolism: 11, 13
- Vitamin B2 metabolism: 11, 9
- Reactions with no subsystem: 11, 4
- Purine catabolism: 10, 6
- Starch and sucrose metabolism: 10, 9
- Pentose phosphate pathway: 10, 14
- Propanoate metabolism: 9, 10
- Vitamin B6 metabolism: 9, 11
- Pyrimidine catabolism: 9, 8
- Tryptophan metabolism: 8, 7
- Beta-alanine metabolism: 7, 7
- Tyrosine metabolism: 7, 11
- Alanine and aspartate metabolism: 7, 7
- Glutamate metabolism: 7, 10
- Glutathione metabolism: 7, 11
- Galactose metabolism: 7, 7
- Sulfur metabolism: 6, 7
- Pyrimidine synthesis: 6, 13
- Fructose and mannose metabolism: 6, 6
- Histidine metabolism: 6, 8
- Heme synthesis: 5, 5
- Inositol phosphate metabolism: 5, 6
- Glyoxylate and dicarboxylate metabolism: 5, 4
- Pentose and glucuronate interconversions: 5, 5
- Zeatin biosynthesis: 4, 3
- Nucleotide salvage pathway: 4, 5
- Nucleotide sugar metabolism: 4, 5
- Phenylpropanoid biosynthesis: 4, 1
- Bile acid metabolism: 4, 2
- Cholesterol metabolism: 4, 3
- O-glycan degradation: 4, 1
- Aminobenzoate degradation: 3, 3
- N-glycan degradation: 3, 2
- Drug metabolism: 3, 2
- Miscellaneous: 3, 5
- Vitamin A metabolism: 3, 2
- Fatty acid biosynthesis: 3, 1
- Isoquinoline alkaloid biosynthesis: 3, 3
- Toluene degradation: 2, 2
- Plant polysaccharide degradation: 2, 3
- Steroid metabolism: 2, 2
- Urea cycle: 2, 1
- Atrazine degradation: 2, 1
- Methane metabolism: 2, 2
- Nitrogen metabolism: 2, 2
- Ascorbate and aldarate metabolism: 2, 4
- tRNA Charging: 2, 2
- Geraniol degradation: 2, 3
- Xylene degradation: 2, 1
- Sphingolipid metabolism: 2, 2
- Biosynthesis of siderophore group nonribosomal peptides: 2, 2
- Histone phosphorylation: 2, 3
- Limonene and pinene degradation: 2, 2
- Unassigned: 2, 3
- Others: 2, 4
- Carbon fixation pathways in prokaryotes: 1, 2
- C5-branched dibasic acid metabolism: 1, 1
- Benzoate degradation: 1, 1
- Nicotine degradation: 1, 1
- Alkaloid synthesis: 1, 1
- Squalene and cholesterol synthesis: 1, 1
- Tetrahydrobiopterin metabolism: 1, 1
- Arachidonic acid metabolism: 1, 1
- Taurine and hypotaurine metabolism: 1, 1
- Naphthalene degradation: 1, 1
- Oxalate metabolism: 1, 1
- Cyanoamino acid metabolism: 1, 3
- Oxidative phosphorylation: 1, 2
- Carbon fixation in photosynthetic organisms: 1, 1
- Selenoamino acid metabolism: 1, 1
- ROS detoxification: 1, 4